One subsystem of EMBL GEMs Microbacterium azadirachtae ARN176, a genome-scale metabolic model of Microbacterium azadirachtae ARN176: 4 reactions and 2 genes.
The model file names no subsystems; reactions are grouped by the subsystem or pathway that their identifiers have in BiGG, VMH, KEGG or MetaCyc, so a group may be only a fragment of its pathway.

reaction | equation | compartment | EC | gene rule | PMID
Alpha-glucuronidase, de-branching xylan | H2O + Xylan (4 backbone units, 1 glcur side chain) <=> D-Glucuronate + Xylotetraose | cytosol | - | - | -
Exo-xylosidase | 3 H2O + Xylotetraose <=> 4 D-Xylose | cytosol | - | WP_045270345.1 or WP_045271671.1 | -
Exo-xylosidase | 2 H2O + Xylotriose <=> 3 D-Xylose | cytosol | - | WP_045270345.1 or WP_045271671.1 | -
Exo-xylosidase | H2O + Xylobiose <=> 2 D-Xylose | cytosol | - | WP_045270345.1 or WP_045271671.1 | -

Genes: WP_045270345.1, WP_045271671.1

Subsystem: Xylan Metabolism